Gut microbiome atlas model msp_0571: Vitamin B6 metabolism
Organism: unclassified Ruminococcaceae (metagenomic species pangenome msp_0571)
6 reactions.
The model file names no subsystems; reactions are grouped by the subsystem or pathway that their identifiers have in BiGG, VMH, KEGG or MetaCyc, so a group may be only a fragment of its pathway.

1. ATP:pyridoxal 5'-phosphotransferase (rxn00124), EC 2.7.1.35
   ATP + Pyridoxal => ADP + Pyridoxal phosphate  (cytosol)

2. Pyridoxine:NADP+ 4-oxidoreductase (rxn01249), EC 1.1.1.65
   NADPH + H+ + Pyridoxal => NADP + Pyridoxol  (cytosol)

3. ATP:pyridoxal 5'-phosphotransferase (rxn01396), EC 2.7.1.35
   ATP + Pyridoxol => ADP + Pyridoxine phosphate  (cytosol)

4. ATP:pyridoxal 5'-phosphotransferase (rxn01807), EC 2.7.1.35
   ATP + PM => ADP + Pyridoxamine phosphate  (cytosol)

5. O-Phospho-4-hydroxy-L-threonine:2-oxoglutarate aminotransferase (rxn03445), EC 2.6.1.52
   2-Oxoglutarate + 4-(Phosphonooxy)-threonine <=> L-Glutamate + 2-Oxo-3-hydroxy-4-phosphobutanoate  (cytosol)

6. O-Phospho-4-hydroxy-L-threonine phospho-lyase (adding water) (rxn03446), EC 4.2.3.1
   H2O + 4-(Phosphonooxy)-threonine => Phosphate + H+ + 4-Hydroxy-L-threonine  (cytosol)